Pathway: Vitamin B6 metabolism - Geomonas diazotrophica
KEGG pathway gnt00750
Organism: Geomonas diazotrophica (Prokaryotes > Bacteria > Thermodesulfobacteriota > Geomonas)
The steps and any description are KEGG's general ones. This genome's genes are matched to them by orthology.
Class: Metabolism > Metabolism of cofactors and vitamins

## Reactions
  O-Phospho-4-hydroxy-L-threonine => 2-Amino-3-oxo-4-phosphonooxybutyrate. O-Phospho-4-hydroxy-L-threonine + NAD+ <=> 2-Amino-3-oxo-4-phosphonooxybutyrate + NADH + H+ (R05681, EC 1.1.1.262). Catalysed by 4-hydroxythreonine-4-phosphate dehydrogenase: pdxA (KP003_20835).
  2-Amino-3-oxo-4-phosphonooxybutyrate => 3-Amino-2-oxopropyl phosphate. 2-Amino-3-oxo-4-phosphonooxybutyrate <=> 3-Amino-2-oxopropyl phosphate + CO2 (R07406, EC 1.1.1.262). Catalysed by 4-hydroxythreonine-4-phosphate dehydrogenase: pdxA.
  3-Amino-2-oxopropyl phosphate => Pyridoxine phosphate. 3-Amino-2-oxopropyl phosphate + 1-Deoxy-D-xylulose 5-phosphate <=> Pyridoxine phosphate + Orthophosphate + 2 H2O (R05838, EC 2.6.99.2). Catalysed by pyridoxine 5-phosphate synthase: KP003_07135.
  O-Phospho-4-hydroxy-L-threonine => 4-Hydroxy-L-threonine. O-Phospho-4-hydroxy-L-threonine + H2O <=> 4-Hydroxy-L-threonine + Orthophosphate (R05086, EC 4.2.3.1). Catalysed by threonine synthase: thrC (KP003_13085).
